# Naphthalene degradation - Pseudomonas syringae pv. tomato DC3000
KEGG pathway pst00626
Organism: Pseudomonas syringae pv. tomato DC3000 (Prokaryotes > Bacteria > other Gammaproteobacteria > Pseudomonas)
Derived from the reference map by orthology, which does not show that the pathway is active here.
Class: Metabolism > Xenobiotics biodegradation and metabolism

## Reactions
  1-Hydroxymethylnaphthalene => 1-Naphthaldehyde. 1-Hydroxymethylnaphthalene + NAD+ <=> 1-Naphthaldehyde + NADH + H+ (R06917, EC 1.1.1.1). Catalysed by S-(hydroxymethyl)glutathione dehydrogenase / alcohol dehydrogenase: adhC (PSPTO_1558); alcohol dehydrogenase: adhB (PSPTO_4285).
  (2-Naphthyl)methanol => 2-Naphthaldehyde. (2-Naphthyl)methanol + NAD+ <=> 2-Naphthaldehyde + NADH + H+ (R06927, EC 1.1.1.1). Catalysed by S-(hydroxymethyl)glutathione dehydrogenase / alcohol dehydrogenase: adhC; alcohol dehydrogenase: adhB.
